A KEGG organism pathway
Organism: Oscillibacter hominis (Prokaryotes > Bacteria > Clostridia > Oscillibacter)
Projected from a reference pathway through KEGG orthologs, so not all of it need apply to this organism.
Only part of this genome's gene assignments is listed here.

## Reactions
- UDP-N-acetyl-alpha-D-glucosamine <=> UDP-N-acetyl-D-mannosamine (R00420, EC 5.1.3.14). Catalysed by UDP-N-acetylglucosamine 2-epimerase (non-hydrolysing): wecB (H8790_06670).

The pathway described above: O-Antigen nucleotide sugar biosynthesis - Oscillibacter hominis
KEGG pathway ohi00541
Class: Metabolism > Glycan biosynthesis and metabolism
